One subsystem of 16bestgem Scytosiphon promiscuus MALE, a genome-scale metabolic model of Scytosiphon promiscuus: 3 reactions and 8 genes.

- 4-coumarate + coenzyme A + ATP => (E)-4-coumaroyl-CoA + AMP + diphosphate in the cytosol. 4-Coumarate:CoA ligase (AMP-forming), encoded by S_promiscuus_M_contig26_7809_1.
- 3 H+ + 3 malonyl-CoA + (E)-4-coumaroyl-CoA => naringenin chalcone + 3 CO2 + 4 coenzyme A in the cytosol. rxn01178, encoded by (S_promiscuus_M_contig43_13316_1 and S_promiscuus_M_contig26_7604_1) or (S_promiscuus_M_contig24_7053_1) or (S_promiscuus_M_contig8_18061_1) or (S_promiscuus_M_contig43_13316_1 and S_promiscuus_M_contig26_7604_1 and S_promiscuus_M_contig8_18061_1 and S_promiscuus_M_contig24_7053_1).
- naringenin chalcone => (2S)-naringenin in the cytosol. Naringenin chalcone isomerase, encoded by (S_promiscuus_M_contig20_5793_1) or (S_promiscuus_M_contig4_12404_1) or (S_promiscuus_M_contig3_9176_1).

Subsystem: flavonoid biosynthesis